EMBL GEMs Micromonospora auratinigra DSM 44815: genome-scale metabolic model of Micromonospora auratinigra DSM 44815
Built automatically with CarveMe from the RefSeq genome (Machado et al. 2018, PMID 30192979).

The model has 1687 reactions, 1210 metabolites and 952 genes. Metabolites by compartment: cytosol 846, periplasm 185, extracellular space 179.
The model file names no subsystems; reactions are grouped by the subsystem or pathway that their identifiers have in BiGG, VMH, KEGG or MetaCyc, so a group may be only a fragment of its pathway.

Subsystems (reactions, genes):
- Exchange and demand reactions: 181, 0
- Transport, Inner Membrane: 122, 70
- Cofactor and Prosthetic Group Biosynthesis: 114, 113
- Cell Envelope Biosynthesis: 110, 55
- Nucleotide Salvage Pathway: 108, 73
- Glycerophospholipid metabolism: 96, 22
- Alternate Carbon Metabolism: 89, 100
- Transport: 78, 75
- Transport, Outer Membrane Porin: 54, 1
- Membrane Lipid Metabolism: 52, 28
- Arginine and proline metabolism: 39, 40
- Inorganic Ion Transport and Metabolism: 35, 24
- Transport, extracellular: 34, 25
- Murein Recycling: 27, 22
- Purine and Pyrimidine Biosynthesis: 22, 24
- Glycolysis / Gluconeogenesis: 21, 31
- Tyrosine, Tryptophan, and Phenylalanine Metabolism: 21, 25
- Valine, leucine, and isoleucine metabolism: 20, 17
- Methionine Metabolism: 20, 16
- Reactions with no subsystem: 20, 13
- Aromatic Compounds Degradation, Toluene Pathway: 17, 8
- Histidine metabolism: 16, 20
- Folate Metabolism: 14, 15
- Oxidative Phosphorylation: 14, 21
- Threonine and Lysine Metabolism: 13, 20
- Carbohydrates and related molecules: 12, 6
- Transport, Outer Membrane: 11, 1
- Vitamins and Cofactor Biosynthesis: 11, 9
- Pyruvate metabolism: 10, 12
- Membrane Metabolism: 10, 3
- Murein Biosynthesis: 10, 7
- Citric Acid Cycle: 9, 12
- Glycine and Serine Metabolism: 9, 13
- Pentose phosphate pathway: 9, 10
- Mannan Metabolism: 9, 3
- Cysteine Metabolism: 8, 16
- Alanine and Aspartate Metabolism: 7, 12
- Sulfur metabolism: 7, 4
- Aromatic Compound degradation: 7, 5
- Phosphate and sulfur: 7, 1
- PHAs Metabolism: 6, 1
- Lysine metabolism: 6, 5
- Fatty Acid Metabolism: 6, 3
- Amino acids and related molecules: 6, 4
- Fatty acid activation: 6, 7
- Xylan Metabolism: 6, 2
- Anaplerotic Reactions: 6, 6
- Tyrosine metabolism: 5, 5
- Nucleotides and nucleic acids: 5, 1
- 4 hydroxyphenylacetate catabolism: 5, 1
- Lipids: 5, 4
- Amino Acid Metabolism: 5, 7
- Central Metabolism: 5, 9
- Glucan Metabolism: 5, 3
- Pentose and glucuronate interconversions: 4, 4
- TCA cycle: 4, 7
- Redox Metabolism: 4, 6
- Methylglyoxal Metabolism: 4, 9
- Polyprenyl Metabolism: 4, 1
- Valine, leucine and isoleucine degradation: 4, 1
- Galactose metabolism: 4, 2
- Glutamate metabolism: 4, 6
- Nitrogen metabolism: 4, 2
- Aromatic Compounds Degradation, B Ketoadipate pathway: 3, 3
- Fatty Acid Degradation: 3, 9
- Riboflavin metabolism: 3, 4
- Propanoate metabolism: 3, 9
- Starch and sucrose metabolism: 3, 3
- Pyrimidine metabolism: 3, 2
- Membrane bioenergetics: 3, 2
- Glycine, serine, alanine, and threonine metabolism: 3, 5
- Nucleotide Metabolism: 2, 2
- Nucleotides: 2, 3
- Purine synthesis: 2, 1
- Glycerolipid metabolism: 2, 5
- Tryptophan metabolism: 2, 6
- Glycine, serine and threonine metabolism: 2, 2
- Alternate Carbon and Nitrogen source, Amines and Polyamines Metabolism: 2, 2
- Butanoate metabolism: 2, 2
- Folate biosynthesis: 2, 1
- Respiratory chain: 2, 3
- Glyoxylate and dicarboxylate metabolism: 2, 3
- Glyoxylate Metabolism: 2, 2
- Channel-type facilitator: 2, 6
- Laminarine Metabolism: 2, 2
- Fructose and mannose metabolism: 2, 3
- Sugar Metabolism: 2, 2
- NAD Metabolism: 2, 2
- Biomass and maintenance functions: 2, 4
- Gluconeogenesis: 2, 2
- Respiration: 2, 2
- Benzoate degradation: 1, 2
- Urea cycle and metabolism of amino groups: 1, 1
- Aminosugars metabolism: 1, 1
- Thiamine metabolism: 1, 1
- Coenzymes and prosthetic groups: 1, 1
- IMP Biosynthesis: 1, 2
- Ubiquinone Biosynthesis: 1, 1
- Starch metabolism: 1, 1
- Other Amino Acid Metabolism: 1, 0
- UTP/CTP de novo Synthesis: 1, 1
- Cellulose Metabolism: 1, 1
- Iron uptake and metabolism: 1, 0
- One carbon pool by folate: 1, 1
- Putative Transporters: 1, 1
- Glycogen Metabolism: 1, 1
- Calvin cycle/Pentose phosphate pathway: 1, 1
- Glutathione metabolism: 1, 1
- Terpenoid backbone biosynthesis: 1, 1
- Photosynthesis: 1, 1
- Inositol phosphate metabolism: 1, 1
- 1 2 Propanediol Catabolism: 1, 1
- Inositol Metabolism: 1, 1
- Energy Metabolism: 1, 1
- Nicotinate and nicotinamide metabolism: 1, 1
- Purine metabolism: 1, 1
- Other: 1, 0
- Nitrite metabolism: 1, 1
- Aromatic Acid Breakdown: 1, 1
- CoA Biosynthesis: 1, 1
- Vitamin B6 metabolism: 1, 1
- Pyridoxine Metabolism: 1, 1
- Alternate Carbon source: 1, 0
- Secondary transporters: 1, 0
- Cofactor Metabolism: 1, 1
- Oxidoreduction of electron transfer metabolites: 1, 1
- Lipopolysaccharide biosynthesis: 1, 1
- Cofactor and Prosthetic Group Metabolism: 1, 3

Biomass reaction Biomass reaction: 0.000215957 10-Formyltetrahydrofolate + 0.497466 L-Alanine + 0.000215957 S-Adenosyl-L-methionine + 0.286451 L-Arginine + 0.233442 L-Asparagine + 0.233442 L-Aspartate + 52.4155 ATP + 0.00504062 Calcium + 0.00504062 Chloride + 0.000557809 Coenzyme A + 9.68419e-05 Co2+ + 0.129292 CTP + 0.000686609 Cu2+ + 0.0886878 L-Cysteine + 0.0253397 DATP + 0.0261638 DCTP + 0.0261638 DGTP + 0.0253397 DTTP + 0.000215957 Flavin adenine dinucleotide oxidized + 0.00650293 Fe2+ + 0.00756142 Fe3+ + 0.254849 L-Glutamine + 0.254849 L-Glutamate + 0.59329 Glycine + 0.208303 GTP + 47.0666 H2O + 0.0917461 L-Histidine + 0.281354 L-Isoleucine + 0.189029 Potassium + 0.436303 L-Leucine + 0.332324 L-Lysine + 0.148832 L-Methionine + 0.00840103 Magnesium + 0.000215957 5,10-Methylenetetrahydrofolate + 0.000669178 Mn2+ + 9.68419e-05 Menaquinol 8 + 0.00177318 Nicotinamide adenine dinucleotide + 0.000432883 Nicotinamide adenine dinucleotide phosphate + 0.179414 L-Phenylalanine + 0.214074 L-Proline + 0.000215957 Pyridoxal 5'-phosphate + 0.000215957 Riboflavin + 0.208977 L-Serine + 0.004201 Sulfate + 0.000215957 5,6,7,8-Tetrahydrofolate + 0.000215957 Thiamine diphosphate + 0.245675 L-Threonine + 0.0550478 L-Tryptophan + 0.133541 L-Tyrosine + 0.0968419 Undecaprenyl-diphospho-N-acetylmuramoyl-(N-acetylglucosamine)-L-ala-D-glu-meso-2,6-diaminopimeloyl-D-ala-D-ala + 0.139553 UTP + 0.409798 L-Valine + 0.000330231 Zinc => 52.2462 ADP + 52.2462 H+ + 52.242 Phosphate + 0.749462 Diphosphate